Pyruvate metabolism - Cryptococcus gattii
KEGG pathway cgi00620
Organism: Cryptococcus gattii (Eukaryotes > Fungi > Basidiomycetes > Tremellomycetes)
The steps and any description are KEGG's general ones. This genome's genes are matched to them by orthology.
Class: Metabolism > Carbohydrate metabolism

## Pyruvate oxidation, pyruvate => acetyl-CoA (module M00307, complete in this genome)
1. Pyruvate + Thiamin diphosphate => 2-(alpha-Hydroxyethyl)thiamine diphosphate. Pyruvate + Thiamin diphosphate <=> 2-(alpha-Hydroxyethyl)thiamine diphosphate + CO2 (R00014, EC 1.2.4.1). Catalysed by pyruvate dehydrogenase E1 component subunit alpha: CGB_F0390C; pyruvate dehydrogenase E1 component subunit beta: CGB_D1420W.
2. 2-(alpha-Hydroxyethyl)thiamine diphosphate + Enzyme N6-(lipoyl)lysine <=> [Dihydrolipoyllysine-residue acetyltransferase] S-acetyldihydrolipoyllysine + Thiamin diphosphate (R03270, EC 1.2.4.1). Catalysed by pyruvate dehydrogenase E1 component subunit alpha: CGB_F0390C; pyruvate dehydrogenase E1 component subunit beta: CGB_D1420W.
3. [Dihydrolipoyllysine-residue acetyltransferase] S-acetyldihydrolipoyllysine <=> Acetyl-CoA + Enzyme N6-(dihydrolipoyl)lysine. Acetyl-CoA + Enzyme N6-(dihydrolipoyl)lysine <=> CoA + [Dihydrolipoyllysine-residue acetyltransferase] S-acetyldihydrolipoyllysine (R02569, EC 2.3.1.12). Catalysed by pyruvate dehydrogenase E2 component (dihydrolipoyllysine-residue acetyltransferase): CGB_D4870W.
Alternative to steps 1-3: Pyruvate => Acetyl-CoA. Pyruvate + CoA + NAD+ <=> Acetyl-CoA + CO2 + NADH + H+ (R00209, EC 1.2.1.104). Catalysed by pyruvate dehydrogenase E1 component subunit alpha: CGB_F0390C; pyruvate dehydrogenase E1 component subunit beta: CGB_D1420W; dihydrolipoyl dehydrogenase: CGB_I0650W; pyruvate dehydrogenase E2 component (dihydrolipoyllysine-residue acetyltransferase): CGB_D4870W.
4. Enzyme N6-(dihydrolipoyl)lysine <=> Enzyme N6-(lipoyl)lysine. Enzyme N6-(dihydrolipoyl)lysine + NAD+ <=> Enzyme N6-(lipoyl)lysine + NADH + H+ (R07618, EC 1.8.1.4). Catalysed by dihydrolipoyl dehydrogenase: CGB_I0650W.

## Further reactions
(S)-Malate <=> Pyruvate + CO2. (S)-Malate + NADP+ <=> Pyruvate + CO2 + NADPH + H+ (R00216, EC 1.1.1.40). Catalysed by malate dehydrogenase (oxaloacetate-decarboxylating)(NADP+): CGB_N1410W.
Acetyl phosphate <=> Acetate. ATP + Acetate <=> ADP + Acetyl phosphate (R00315, EC 2.7.2.1). Catalysed by acetate kinase: CGB_N2330W.
Oxaloacetate <=> (S)-Malate. (S)-Malate + NAD+ <=> Oxaloacetate + NADH + H+ (R00342, EC 1.1.1.37). Catalysed by malate dehydrogenase: CGB_G1590C, CGB_G2280C.
Phosphoenolpyruvate => Pyruvate. ATP + Pyruvate <=> ADP + Phosphoenolpyruvate (R00200, EC 2.7.1.40). Catalysed by pyruvate kinase: CGB_C4530W.
Acetate <=> Acetyl adenylate. ATP + Acetate <=> Diphosphate + Acetyl adenylate (R00316, EC 6.2.1.1). Catalysed by acetyl-CoA synthetase: CGB_A9150C.
Acetyl adenylate <=> Acetyl-CoA. Acetyl adenylate + CoA <=> AMP + Acetyl-CoA (R00236, EC 6.2.1.1). Catalysed by acetyl-CoA synthetase: CGB_A9150C.
Acetyl-CoA => Acetoacetyl-CoA. 2 Acetyl-CoA <=> CoA + Acetoacetyl-CoA (R00238, EC 2.3.1.9). Catalysed by acetyl-CoA C-acetyltransferase: CGB_C7600W.
Acetyl-CoA => (R)-2-Hydroxybutane-1,2,4-tricarboxylate. Acetyl-CoA + H2O + 2-Oxoglutarate <=> (R)-2-Hydroxybutane-1,2,4-tricarboxylate + CoA (R00271, EC 2.3.3.14). Catalysed by homocitrate synthase: CGB_D3430W.
Acetyl-CoA => (S)-Malate. (S)-Malate + CoA <=> Acetyl-CoA + H2O + Glyoxylate (R00472, EC 2.3.3.9). Catalysed by malate synthase: CGB_L3620W.
(S)-Malate <=> Pyruvate. (S)-Malate + NAD+ <=> Pyruvate + CO2 + NADH + H+ (R00214, EC 1.1.1.38). Catalysed by malate dehydrogenase (oxaloacetate-decarboxylating): CGB_F1440C, CGB_H3250W.
Pyruvate => Oxaloacetate. ATP + Pyruvate + HCO3- <=> ADP + Orthophosphate + Oxaloacetate (R00344, EC 6.4.1.1). Catalysed by pyruvate carboxylase: CGB_F5620C.
Acetyl-CoA => Malonyl-CoA. ATP + Acetyl-CoA + HCO3- <=> ADP + Orthophosphate + Malonyl-CoA (R00742, EC 6.4.1.2). Catalysed by acetyl-CoA carboxylase / biotin carboxylase 1: CGB_F3610C.
Acetyl-CoA => alpha-Isopropylmalate. alpha-Isopropylmalate + CoA <=> Acetyl-CoA + 3-Methyl-2-oxobutanoic acid + H2O (R01213, EC 2.3.3.13). Catalysed by 2-isopropylmalate synthase: CGB_L1520C.
(R)-Lactate => Pyruvate. (R)-Lactate + 2 Ferricytochrome c <=> Pyruvate + 2 Ferrocytochrome c + 2 H+ (R00197, EC 1.1.2.4). Catalysed by D-lactate dehydrogenase (cytochrome): CGB_C0270C.
Pyruvate => (R)-Lactate. Pyruvate + (R)-2-Hydroxyglutarate <=> (R)-Lactate + 2-Oxoglutarate (R11593, EC 1.1.99.40). Catalysed by (R)-2-hydroxyglutarate---pyruvate transhydrogenase: CGB_B5760W, CGB_K2470C.
(R)-Lactate <=> Pyruvate. (R)-Lactate + NAD+ <=> Pyruvate + NADH + H+ (R00704, EC 1.1.1.28). Catalysed by D-lactate dehydrogenase: CGB_A9480C.
Oxaloacetate <=> Phosphoenolpyruvate. ATP + Oxaloacetate <=> ADP + Phosphoenolpyruvate + CO2 (R00341, EC 4.1.1.49). Catalysed by phosphoenolpyruvate carboxykinase (ATP): CGB_H4450C.
Phosphoenolpyruvate => Pyruvate. Nucleoside triphosphate + Pyruvate <=> NDP + Phosphoenolpyruvate (R02320, EC 2.7.1.40). Catalysed by pyruvate kinase: CGB_C4530W.
(S)-Malate <=> Fumarate. (S)-Malate <=> Fumarate + H2O (R01082, EC 4.2.1.2). Catalysed by fumarate hydratase, class II: CGB_C2510W.
(S)-Lactate => Pyruvate. (S)-Lactate + 2 Ferricytochrome c <=> Pyruvate + 2 Ferrocytochrome c + 2 H+ (R00196, EC 1.1.2.3). Catalysed by L-lactate dehydrogenase (cytochrome): CGB_B6060C, CGB_D2490W, CGB_D6180C, CGB_L1280W.
Ethanol <=> Acetaldehyde. Ethanol + NADP+ <=> Acetaldehyde + NADPH + H+ (R00746, EC 1.1.1.2). Catalysed by alcohol dehydrogenase (NADP+): CGB_C7460C, CGB_K0670C.
Acetaldehyde <=> Acetate. Acetaldehyde + NAD+ + H2O <=> Acetate + NADH + H+ (R00710, EC 1.2.1.3). Catalysed by aldehyde dehydrogenase (NAD+): CGB_D1930W, CGB_D4470W, CGB_F1340C, CGB_M0210C; aldehyde dehydrogenase family 7 member A1: CGB_A8240C.
Ethanol <=> Acetaldehyde. Ethanol + NAD+ <=> Acetaldehyde + NADH + H+ (R00754, EC 1.1.1.1). Catalysed by S-(hydroxymethyl)glutathione dehydrogenase / alcohol dehydrogenase: CGB_M2320C; alcohol dehydrogenase, propanol-preferring: CGB_E0680C, CGB_G6110W.
(R)-S-Lactoylglutathione => (R)-Lactate. (R)-S-Lactoylglutathione + H2O <=> Glutathione + (R)-Lactate (R01736, EC 3.1.2.6). Catalysed by hydroxyacylglutathione hydrolase: CGB_D5070W.
(R)-Lactaldehyde <=> Methylglyoxal. (R)-Lactaldehyde + NAD+ <=> Methylglyoxal + NADH + H+ (R02527, EC 1.1.1.79). Catalysed by glyoxylate/hydroxypyruvate reductase: CGB_C4210C.
(R)-S-Lactoylglutathione <=> Methylglyoxal. (R)-S-Lactoylglutathione <=> Glutathione + Methylglyoxal (R02530, EC 4.4.1.5). Catalysed by lactoylglutathione lyase: CGB_H4430C.

## Compounds on the reference map, across all species
Pyruvate; Acetyl-CoA; Acetate; Oxaloacetate; Succinate; Formate; Thiamin diphosphate; Phosphoenolpyruvate; Malonyl-CoA; Acetaldehyde; Fumarate; (S)-Malate; (S)-Lactate; Acetyl phosphate; (R)-Lactate; Acetoacetyl-CoA; (S)-Lactaldehyde; Ethanol; Methylglyoxal; (R)-Lactaldehyde; (R)-2-Hydroxybutane-1,2,4-tricarboxylate; (R)-2-Ethylmalate; alpha-Isopropylmalate; Acetylenedicarboxylate; (R)-S-Lactoylglutathione; 2-Hydroxyethylenedicarboxylate; 2-(alpha-Hydroxyethyl)thiamine diphosphate; Acetyl adenylate; 2-Propylmalate; Enzyme N6-(lipoyl)lysine; Enzyme N6-(dihydrolipoyl)lysine; [Dihydrolipoyllysine-residue acetyltransferase] S-acetyldihydrolipoyllysine

## Modules complete in this genome
Pyruvate oxidation, pyruvate => acetyl-CoA (M00307)

## Related pathways
Glycolysis / Gluconeogenesis; Citrate cycle (TCA cycle); Fatty acid biosynthesis; Alanine, aspartate and glutamate metabolism; Glycine, serine and threonine metabolism; Valine, leucine and isoleucine biosynthesis; Lysine biosynthesis; Glyoxylate and dicarboxylate metabolism; Propanoate metabolism; Butanoate metabolism; Nicotinate and nicotinamide metabolism
